Lelliottia_amnigena_S31_bc31__testmultiplegenomes_RAST_fbamodel_SEED_model (TheMEMOLab/SalmonMicrobialGenomeAtlas_SMGA): Lysine biosynthesis
Organism: Lelliottia amnigena
12 reactions and 14 genes.
The model file names no subsystems; reactions are grouped by the subsystem or pathway that their identifiers have in BiGG, VMH, KEGG or MetaCyc, so a group may be only a fragment of its pathway.

1. rxn03012 (rxn03012_c0), EC 3.5.99.-
   L-2-Amino-6-oxopimelate → H2O + H+ + tetrahydrodipicolinate  (cytosol_0)
   Genes: unknown gene

2. Succinyl CoA 2 3 4 5 tetrahydropyridine 2 6 dicarboxylate N succinyltransferase (rxn03031_c0), EC 2.3.1.117
   H2O + Succinyl-CoA + tetrahydrodipicolinate → CoA + N-Succinyl-L-2-amino-6-oxopimelate  (cytosol_0)
   Genes: Lelliottia_amnigena_S31_bc31__testmultiplegenomes.RAST.CDS.863 or Lelliottia_amnigena_S31_bc31__testmultiplegenomes.RAST.CDS.862

3. N Succinyl L 2 6 diaminoheptanedioate 2 oxoglutarate amino transferase (rxn03087_c0), EC 2.6.1.17
   2-Oxoglutarate + N-Succinyl-L-2,6-diaminopimelate ⇌ L-Glutamate + N-Succinyl-L-2-amino-6-oxopimelate  (cytosol_0)
   Genes: Lelliottia_amnigena_S31_bc31__testmultiplegenomes.RAST.CDS.2825

4. 2,3,4,5-Tetrahydrodipicolinate:NADP+ oxidoreductase (rxn02929_c0), EC 1.3.1.26
   NADP + tetrahydrodipicolinate ⇌ NADPH + H+ + Dihydrodipicolinate  (cytosol_0)
   Genes: Lelliottia_amnigena_S31_bc31__testmultiplegenomes.RAST.CDS.1083 or Lelliottia_amnigena_S31_bc31__testmultiplegenomes.RAST.CDS.1082 or Lelliottia_amnigena_S31_bc31__testmultiplegenomes.RAST.CDS.1084

5. 2,3,4,5-tetrahydrodipicolinate:NADP+ 4-oxidoreductase (rxn39452_c0)
   H2O + NADP + tetrahydrodipicolinate ⇌ NADPH + H+ + (2S,4S)-4-Hydroxy-2,3,4,5-tetrahydrodipicolinate  (cytosol_0)
   Genes: Lelliottia_amnigena_S31_bc31__testmultiplegenomes.RAST.CDS.1084 or Lelliottia_amnigena_S31_bc31__testmultiplegenomes.RAST.CDS.1082 or Lelliottia_amnigena_S31_bc31__testmultiplegenomes.RAST.CDS.1083

6. L-aspartate-4-semialdehyde hydro-lyase [adding pyruvate and cyclizing; (2S,4S)-4-hydroxy-2,3,4,5-tetrahydrodipicolinate-forming] (rxn40037_c0), EC 4.3.3.7
   Pyruvate + L-Aspartate4-semialdehyde ⇌ H2O + H+ + (2S,4S)-4-Hydroxy-2,3,4,5-tetrahydrodipicolinate  (cytosol_0)
   Genes: Lelliottia_amnigena_S31_bc31__testmultiplegenomes.RAST.CDS.6771

7. 2,3,4,5-tetrahydrodipicolinate:NAD+ 4-oxidoreductase (rxn39451_c0), EC 1.17.1.8
   H2O + NAD + tetrahydrodipicolinate ⇌ NADH + H+ + (2S,4S)-4-Hydroxy-2,3,4,5-tetrahydrodipicolinate  (cytosol_0)
   Genes: Lelliottia_amnigena_S31_bc31__testmultiplegenomes.RAST.CDS.1084 or Lelliottia_amnigena_S31_bc31__testmultiplegenomes.RAST.CDS.1082 or Lelliottia_amnigena_S31_bc31__testmultiplegenomes.RAST.CDS.1083

8. N-Succinyl-LL-2,6-diaminoheptanedioate amidohydrolase (rxn01973_c0), EC 3.5.1.18
   H2O + N-Succinyl-L-2,6-diaminopimelate ⇌ Succinate + LL-2,6-Diaminopimelate  (cytosol_0)
   Genes: Lelliottia_amnigena_S31_bc31__testmultiplegenomes.RAST.CDS.6781 or Lelliottia_amnigena_S31_bc31__testmultiplegenomes.RAST.CDS.6782

9. LL-2,6-Diaminoheptanedioate 2-epimerase (rxn01974_c0), EC 5.1.1.7
   LL-2,6-Diaminopimelate ⇌ meso-2,6-Diaminopimelate  (cytosol_0)
   Genes: Lelliottia_amnigena_S31_bc31__testmultiplegenomes.RAST.CDS.2494

10. UDP N acetylmuramoyl L alanyl D glutamate L meso 2 6 diaminoheptanedioate gamma ligase ADP forming (rxn02011_c0), EC 6.3.2.13
   ATP + meso-2,6-Diaminopimelate + UDP-N-acetylmuramoyl-L-alanyl-D-glutamate → ADP + Phosphate + H+ + UDP-N-acetylmuramoyl-L-alanyl-D-gamma-glutamyl-meso-2-6-diaminopimelate  (cytosol_0)
   Genes: Lelliottia_amnigena_S31_bc31__testmultiplegenomes.RAST.CDS.980

11. UDP N acetylmuramoyl L alanyl D glutamyl meso 2 6 diaminoheptanedioate D alanyl D alanine ligaseADP forming (rxn03164_c0), EC 6.3.2.10, 6.3.2.15
   ATP + Ala-Ala + UDP-N-acetylmuramoyl-L-alanyl-D-gamma-glutamyl-meso-2-6-diaminopimelate → ADP + Phosphate + H+ + UDP-N-acetylmuramoyl-L-alanyl-D-glutamyl-6-carboxy-L-lysyl-D-alanyl- D-alanine  (cytosol_0)
   Genes: Lelliottia_amnigena_S31_bc31__testmultiplegenomes.RAST.CDS.978 or Lelliottia_amnigena_S31_bc31__testmultiplegenomes.RAST.CDS.979

12. meso 2 6 diaminoheptanedioate carboxy lyase L lysine forming (rxn00313_c0), EC 4.1.1.20
   H+ + meso-2,6-Diaminopimelate → CO2 + L-Lysine  (cytosol_0)
   Genes: Lelliottia_amnigena_S31_bc31__testmultiplegenomes.RAST.CDS.3613